Organism: Gossypium hirsutum
Source: MapMan bin assignment (PLAZA 5.0)

Genes assigned to this bin (4):
Gohir.D11G119200, Gohir.D08G086000, Gohir.A11G114100, Gohir.A08G076500

MapMan bin: Cytoskeleton organisation > microtubular network > microtubule Tubulin heterodimer formation > gamma-Tubulin Ring Complex (gamma-TuRC) > component GCP4
Identifier: 20.1.2.1.4
Parent bin: Cytoskeleton organisation > microtubular network > microtubule Tubulin heterodimer formation > gamma-Tubulin Ring Complex (gamma-TuRC)
